A KEGG organism pathway
Organism: Sphaerodactylus townsendi (Townsend's least gecko) (Eukaryotes > Animals > Reptiles > Squamata)
Genes are placed on KEGG's reference pathway by orthology. The organism may not use every step.

Interactions and regulation (reference wiring, genes placed by orthology):
  CUBN binds AMN.
  Cyanocobalamin/Methylcobalamin/Cobamide coenzyme binds the complex of CBLIF + CUBN.
  CBLIF binds Cyanocobalamin/Methylcobalamin/Cobamide coenzyme.
  CBLIF dissociates from Cyanocobalamin/Methylcobalamin/Cobamide coenzyme.
  Cyanocobalamin/Methylcobalamin/Cobamide coenzyme binds MMACHC.
  TCN2 binds Cyanocobalamin/Methylcobalamin/Cobamide coenzyme.
  Retinol binds 125438474 [RBP2].

Genes:
  LRAT (125440301): lecithin retinol acyltransferase [K00678; EC 2.3.1.135]
  BTD (125441284): biotinidase [K01435; EC 3.5.1.12]
  125430864: multidrug resistance-associated protein 1-like isoform X1 [K05665; EC 7.6.2.3]
  ABCD4 (125426524): lysosomal cobalamin transporter ABCD4 isoform X1 [K05678; EC 7.6.2.8]
  125441662: apolipoprotein A-I [K08757]
  125442024: apolipoprotein A-IV [K08760]
  SCARB1 (125442495): scavenger receptor class B, member 1 [K13885]
  125437945: inactive pancreatic lipase-related protein 1-like [K14073; EC 3.1.1.3]
  SLC5A6 (125443619): sodium-dependent multivitamin transporter [K14386]
  APOB (125434098): apolipoprotein B [K14462]
  125432152: LOW QUALITY PROTEIN: putative N-acetylated-alpha-linked acidic dipeptidase [K14592; EC 3.4.17.21]
  SLC19A1 (125426582): reduced folate transporter [K14609]
  SLC19A2 (125432017): thiamine transporter 1 isoform X1 [K14610]
  SLC19A3 (125438306): thiamine transporter 2 [K14610]
  125434201: solute carrier family 23 member 1-like [K14611]
  SLC23A1 (125439811): solute carrier family 23 member 1 [K14611]
  SLC46A1 (125445848): proton-coupled folate transporter [K14613]
  CBLIF (125426290): gastric intrinsic factor [K14615]
  CUBN (125440629): cubilin [K14616]
  LMBRD1 (125432606): LMBR1 domain-containing protein 1 [K14617]
  MMACHC (125433995): cyanocobalamin reductase / alkylcobalamin dealkylase isoform X1 [K14618; EC 1.16.1.6, 2.5.1.151]
  TCN2 (125442632): transcobalamin-2 [K14619]
  SLC52A2 (125425077): solute carrier family 52, riboflavin transporter, member 2 [K14620]
  SLC52A3 (125432980): solute carrier family 52, riboflavin transporter, member 3 [K14620]
  125433431: solute carrier family 52, riboflavin transporter, member 3-like [K14620]
  PLB1 (125437430): phospholipase B1, membrane-associated [K14621; EC 3.1.1.4, 3.1.1.5]
  125438474: retinol binding protein 2 [K14622]
  AMN (125426754): protein amnionless [K18259]

Name of this pathway: Vitamin digestion and absorption - Sphaerodactylus townsendi (Townsend's least gecko)
KEGG pathway stow04977
Class: Organismal Systems > Digestive system

Vitamins are a diverse and chemically unrelated group of organic substances that share a common feature of being essential for normal health and well-being. They catalyze numerous biochemical reactions. Because humans and other mammals cannot synthesize these compounds (except for some synthesis of niacin), they must obtain them from exogenous sources via intestinal absorption. Vitamins are classified based on their solubility in water or fat. Most of the water-soluble vitamins are transported across the small intestinal membrane by carrier-mediated mechanisms, but vitamin B12, cobalamin, is transported by a receptor-mediated mechanism. Intestinal absorption of fat-soluble vitamins requires all of the processes needed for fat absorption. After digestion, these vitamins and the products of pancreatic hydrolysis of triglycerides (TG) are emulsified by bile salts to form mixed micelles which are taken up by intestinal enterocytes and incorporated into chylomicrons (CM). CM are then secreted into the lymphatic system, and finally moves into the plasma.
